Fatty acid biosynthesis in Caulochytrium protostelioides

Class: Lipid metabolism. Proteins placed by automatic annotation (unreviewed entries).

Member: very-long-chain (3R)-3-hydroxyacyl-CoA dehydratase (EC 4.2.1.134). Genes: CXG81DRAFT_15914 (A0A4P9WX39)
  a very-long-chain (3R)-3-hydroxyacyl-CoA = a very-long-chain (2E)-enoyl-CoA + H2O [RHEA:45812]
